Threonine and Lysine Metabolism in Desulfotomaculum putei DSM 12395
Subsystem of EMBL GEMs Desulfotomaculum putei DSM 12395, a genome-scale metabolic model of Desulfotomaculum putei DSM 12395. It holds 13 reactions and 17 genes.
The model file names no subsystems; reactions are grouped by the subsystem or pathway that their identifiers have in BiGG, VMH, KEGG or MetaCyc, so a group may be only a fragment of its pathway.

1. Aspartate kinase, EC 2.7.2.4
   L-Aspartate + ATP <-> 4-Phospho-L-aspartate + ADP  (cytosol)
   Genes: WP_073234979.1 or WP_073238540.1

2. Aspartate-semialdehyde dehydrogenase, EC 1.2.1.11
   L-Aspartate 4-semialdehyde + NADP+ + Phosphate <-> 4-Phospho-L-aspartate + H+ + NADPH  (cytosol)
   Genes: WP_073234983.1

3. Homoserine dehydrogenase (NADPH), EC 1.1.1.3
   L-Homoserine + NADP+ <-> L-Aspartate 4-semialdehyde + H+ + NADPH  (cytosol)
   Genes: WP_073238545.1

4. Dihydrodipicolinate synthase
   L-Aspartate 4-semialdehyde + Pyruvate -> 2,3-Dihydrodipicolinate + H+ + 2 H2O  (cytosol)
   Genes: WP_073234976.1 or WP_073239938.1 or WP_073239942.1

5. Dihydrodipicolinate reductase (NADPH), EC 1.3.1.26
   2,3-Dihydrodipicolinate + H+ + NADPH -> NADP+ + 2,3,4,5-Tetrahydrodipicolinate  (cytosol)
   Genes: WP_073234994.1

6. Tetrahydrodipicolinate succinylase, EC 2.3.1.117
   H2O + Succinyl-CoA + 2,3,4,5-Tetrahydrodipicolinate -> CoA + N-Succinyl-2-L-amino-6-oxoheptanedioate  (cytosol)

7. Succinyldiaminopimelate transaminase, EC 2.6.1.17
   2-Oxoglutarate + N-Succinyl-LL-2,6-diaminoheptanedioate <-> L-Glutamate + N-Succinyl-2-L-amino-6-oxoheptanedioate  (cytosol)
   Genes: WP_073234378.1 or WP_073234895.1

8. Homoserine kinase, EC 2.7.1.39
   ATP + L-Homoserine -> ADP + H+ + O-Phospho-L-homoserine  (cytosol)
   Genes: WP_073238543.1

9. Threonine synthase, EC 4.2.3.1
   H2O + O-Phospho-L-homoserine -> Phosphate + L-Threonine  (cytosol)
   Genes: WP_073236599.1

10. Succinyl-diaminopimelate desuccinylase, EC 3.5.1.18
   H2O + N-Succinyl-LL-2,6-diaminoheptanedioate -> LL-2,6-Diaminoheptanedioate + Succinate  (cytosol)
   Genes: WP_073240095.1 or WP_073240105.1

11. Diaminopimelate epimerase, EC 5.1.1.7
   LL-2,6-Diaminoheptanedioate <-> Meso-2,6-Diaminoheptanedioate  (cytosol)
   Genes: WP_073234375.1

12. Diaminopimelate decarboxylase, EC 4.1.1.20
   Meso-2,6-Diaminoheptanedioate + H+ -> CO2 + L-Lysine  (cytosol)
   Genes: WP_073238644.1

13. Lysine decarboxylase, EC 4.1.1.18
   H+ + L-Lysine -> 1,5-Diaminopentane + CO2  (cytosol)
   Genes: WP_073239045.1